Predicted complex CTAG1A-NUP54-NUP62CL-TET3
Organism: Homo sapiens
Complex Portal accession: CPX-21013

Components:
1. TET3 (Methylcytosine dioxygenase TET3, UniProt O43151)
2. CTAG1A (Cancer/testis antigen 1, UniProt P78358)
3. NUP54 (Nucleoporin p54, UniProt Q7Z3B4)
4. NUP62CL (Nucleoporin-62 C-terminal-like protein, UniProt Q9H1M0)

hu.MAP: huMAP3_14520.1
Evidence: machine learning method evidence used in automatic assertion (ECO:0008004)